Organism: Triticum aestivum
Source: PlantRegMap (part 1 of 2)

Genes with the motif in their promoter (2315):
Traes_1DL_94289C61D, Traes_5AS_F5534777D, Traes_1AL_AAEADD664, Traes_4BL_F98239B7E, EPlTAEG00000002496, Traes_5BL_50907866A, Traes_6DS_F7439E268, Traes_4BS_432F58157, Traes_5BL_384307F0A, TRAES3BF114000080CFD_g, Traes_3DS_78DA60ED4, Traes_7AS_88C3673B0, Traes_3DL_421F6D2AB, Traes_1BS_228D5BA15, Traes_4BS_7B08FC91D, TRAES3BF066700010CFD_TG, Traes_7DL_B2617A3F5, Traes_6BL_EEB8BBB6B, Traes_3DL_C3C92DF10, Traes_5BL_CD0E7726C, Traes_1AL_F5534777D, Traes_4BS_F5534777D, Traes_2DL_FFBE28652, Traes_1AL_1BE18D681, Traes_7BS_9F50787EF,
Traes_6BL_FDC8BDE8A, Traes_6AS_B2FF21D13, EPlTAEG00000005714, Traes_2BL_82FC435BF, Traes_2AL_04F330EDC, Traes_5DL_608CA6E59, EPlTAEG00000007404, EPlTAEG00000005610, Traes_2AL_7E647D11D, EPlTAEG00000004187, Traes_2BL_B9538B34A, Traes_5DL_7F3ABFDD6, EPlTAEG00000003475, EPlTAEG00000000410, Traes_1AS_55C3069F7, EPlTAEG00000000009, Traes_3AS_A7DCEF5BA, Traes_2DL_31CC876FD, EPlTAEG00000004877, Traes_2AL_D74866165, Traes_1DS_89E48DFE2, Traes_6AS_17222BA2C1, Traes_5BL_5CA61EE26, EPlTAEG00000000850, Traes_1AL_F5534777D1,
Traes_2BL_B0E0A6C71, Traes_4AL_E0E95F4B1, Traes_7DL_B6B9EDB0B, Traes_4AL_DAFF3161B, Traes_2BS_123C8B510, EPlTAEG00000002647, Traes_5DS_92A769DA3, Traes_4DS_DEC28BA6C, EPlTAEG00000004827, Traes_7DL_EF192A2A3, Traes_4DS_F5534777D, Traes_6AL_B47DA40B61, EPlTAEG00000004942, Traes_3B_6602363A3, Traes_2AS_C205A90BA, Traes_7BL_04753421E, Traes_1DL_BAED655BD, Traes_1BL_D9AD1E5B1, Traes_3B_01F98421B, Traes_5DS_18DC37E47, Traes_4DL_3E4AD3406, Traes_1AL_75F9151A0, Traes_6AS_22B81927D, Traes_4AL_99A60A9FC, TRAES3BF274200060CFD_TG,
Traes_1BL_DA830A07B, Traes_2BS_D219FE74E, Traes_5BL_D0D2C74E9, Traes_3AL_DD9B5848E, Traes_7AS_889EA70E1, EPlTAEG00000010052, Traes_4AS_FF5C27E0A, EPlTAEG00000005609, Traes_7DS_CD74BADAF, Traes_5BL_1D2A919F5, Traes_6DL_55216B908, Traes_1BS_C7F30A549, Traes_2DL_038EB5BDF, Traes_3DS_E1A0FCAD8, Traes_2BL_C40D9FF51, EPlTAEG00000005236, Traes_2AS_96F48C32B, Traes_1AL_A456409C8, Traes_2BS_8800ED4EE, Traes_6DL_80E8856CA, Traes_7AL_C727B92D1, Traes_3DL_4E6EA6F5B, Traes_4BS_CFCDD88C0, Traes_7BL_6EE2BAB37, Traes_5BL_AF9E1AF2F,
Traes_7AL_994EA104D, Traes_4DL_CE03C3CD2, EPlTAEG00000001462, Traes_4AL_F5534777D, EPlTAEG00000001492, Traes_1BL_3E97FDCCD, Traes_3DL_C77596863, EPlTAEG00000000217, Traes_5BL_CAC067A18, Traes_3B_BCED4A3A4, Traes_5AS_1986BD81F, EPlTAEG00000010030, Traes_7AL_95FA4DBC0, Traes_4AL_C0D282E5E, Traes_3DL_4C8346668, Traes_2BS_A4DB2F5FF, Traes_4BL_58C121773, EPlTAEG00000005934, Traes_4AL_0129C8810, Traes_1BS_2D842D1D7, Traes_4BL_04753421E, TRAES3BF114600110CFD_g, EPlTAEG00000001709, Traes_4BS_BA657C110, EPlTAEG00000007100,
Traes_5DL_8C1220969, Traes_5DS_382F5FE0F, Traes_5BL_557B102C4, Traes_5BL_9ED2543BE, Traes_4DL_46C17FA89, TRAES3BF060800010CFD_g, Traes_3AL_EEB8BBB6B, Traes_2AS_6B7ED6D7F, Traes_7AL_F5534777D, Traes_7AL_764F39830, Traes_6BL_5752477D4, Traes_3AS_2388C9B01, Traes_6BS_4F30ADFDD, Traes_5DL_27372150C, Traes_2BL_23D3A9779, Traes_6BS_25E162197, Traes_1DS_74A85D861, Traes_6BS_8E2A127CE, Traes_2BL_7F1BCE5A0, Traes_5BL_4BFE76791, Traes_2DS_D6B4D6BF8, TRAES3BF050800010CFD_g, Traes_2AL_B21EABE42, EPlTAEG00000009512, Traes_4DL_319350499,
Traes_3AL_7CC0C8632, Traes_1AL_F663F247B, TRAES3BF035300090CFD_g, Traes_4BS_D85821131, EPlTAEG00000008070, Traes_4DS_3B58FB9BA, Traes_1DL_B38045FC5, Traes_2DS_9D722F3D8, Traes_4DS_4C7DECC91, EPlTAEG00000001813, Traes_7AL_1B44F545C, Traes_3AL_D2C3599B4, Traes_5BS_3EF605D3A, Traes_5BL_D5FFA0E4D, Traes_2BL_8A124AF0E, Traes_4AS_8D6311711, Traes_1BL_7CA45B1AD, Traes_7BL_B2FF21D13, Traes_7DS_15AE640A4, Traes_2DL_07AA4B79F, EPlTAEG00000004344, Traes_2DL_E22045951, Traes_5DL_251556B19, EPlTAEG00000001865, Traes_5BS_4B7CBAE3F,
EPlTAEG00000001702, Traes_2BS_59B9718501, EPlTAEG00000010003, EPlTAEG00000009056, Traes_1DL_64F885798, Traes_6AL_809622B44, Traes_6BS_0020E1D5A, Traes_5BL_CE4B4C624, Traes_4AS_DF720DD3A, Traes_3DS_5F195E7FC, Traes_1DS_46D04CCF9, Traes_2DS_2C1C8D2AD, EPlTAEG00000006861, Traes_1DS_6B62687A9, TRAES3BF058900070CFD_g, Traes_2DL_E10B30E7F, Traes_5BL_161627D3D, Traes_6AS_A392958FC, Traes_6DL_F5534777D, Traes_7DL_2C70F034C, EPlTAEG00000004383, Traes_2BS_7B8B83C30, Traes_1BL_17B92F516, Traes_5BL_4497A137C, Traes_6DS_2F92B7BA8,
Traes_5BS_86C2B517A, Traes_6DS_36CB5C562, TRAES3BF010400350CFD_g, Traes_6DL_FE1D27430, EPlTAEG00000002336, TRAES3BF101100010CFD_g, TRAES3BF033900030CFD_g, Traes_5AL_8080B4ED5, Traes_6BL_302923E6D, Traes_4AL_66A7951AC, Traes_3AL_86597A6D1, Traes_1AS_DB3082568, EPlTAEG00000007175, EPlTAEG00000004243, EPlTAEG00000000990, TRAES3BF058100200CFD_g, EPlTAEG00000001485, EPlTAEG00000009596, Traes_2DL_AB596F992, Traes_1DS_997467221, Traes_5AS_BF1CF6000, Traes_4BS_4F5887DDB, Traes_7DL_DD6857709, Traes_2DS_67E848060, EPlTAEG00000003944,
Traes_5AL_608E48B3B, EPlTAEG00000000049, Traes_2BL_4EF274D5E, Traes_5BL_B41353A2A, Traes_4BL_30DAAFF6A, Traes_1BL_B7C41EBAD, Traes_4AS_839D39D76, Traes_4DL_93ED29C3E, TRAES3BF101400010CFD_g, Traes_7BL_4E830DD9F, Traes_4AL_54EB84FD0, Traes_4BL_AB4F32B6E, Traes_1AS_F84D7A1D5, Traes_4AL_495BDF779, Traes_7BL_7CEBE28DB, Traes_7DL_4409EDF06, Traes_5BL_0F273CFC5, Traes_3AL_6E3452A2F, Traes_6BS_2A2EEFC8C, EPlTAEG00000001888, Traes_5BS_8939F7BF0, Traes_5BL_0F3A986F9, Traes_1AL_3C796C3D3, Traes_2AS_7D25F69CB, Traes_6BS_E6B05E31C,
Traes_5BL_41A447CB6, TRAES3BF275200040CFD_g, Traes_4BL_A392958FC, Traes_7DS_2439DB51F, EPlTAEG00000000847, Traes_5AL_B2FF21D13, Traes_2DL_033AD95A5, Traes_5BL_7FB8945A4, TRAES3BF068700090CFD_g, Traes_2AS_53250F380, Traes_7BS_38174E7FD, Traes_5DS_CEC941E6B1, Traes_6BL_67708CB61, Traes_2BL_18FA7945F, TRAES3BF080500040CFD_g, Traes_3DL_C7612E1E6, Traes_2BL_0574E1B45, Traes_7AS_1135BEC74, Traes_6DL_F52383D12, TRAES3BF040300030CFD_g, Traes_5BL_53B6EC351, Traes_6BS_E58F05F1C, Traes_7DL_25BC06568, Traes_1DS_E1CADA6C0, Traes_3DL_431713038,
EPlTAEG00000008423, Traes_2AL_1B96BCBCA, Traes_6AS_5FBDA08D71, Traes_2BL_00A5A1BF2, Traes_3B_D2061B6BE, Traes_1BL_AF9E1AF2F, Traes_2AL_AF02A6B9B, Traes_5AL_056A80914, Traes_6BL_102D3B9FB, EPlTAEG00000009088, EPlTAEG00000009140, Traes_4BL_AD0B8C3CF, Traes_4AL_AC4AEE12C, Traes_5BL_206958BA81, Traes_6DS_F5534777D, Traes_5BL_5C3F1F42E, Traes_7DL_FE5FE9B5A, Traes_7BL_EA59998D1, EPlTAEG00000001229, Traes_4AS_EC1C28BCA1, Traes_2DS_89505C191, TRAES3BF018400070CFD_g, Traes_7AS_979D13652, Traes_1BL_6EDFC1C21, Traes_2BL_AD6541C1C1,
EPlTAEG00000008277, Traes_7DL_281C74D0E, TRAES3BF012600010CFD_RG, Traes_2AL_3B1E75A20, Traes_6BS_6D9026EAE, Traes_6AL_2D42A5FD8, Traes_5BS_D9EB27D7C, Traes_1DL_163D00647, Traes_5DL_53DF4C97F, Traes_4AS_EEB8BBB6B, EPlTAEG00000007436, Traes_3DS_19EC983D4, Traes_2DS_182B8C5C4, Traes_2DL_219825195, Traes_7DS_4FB122431, Traes_1BL_B410D05BB, Traes_2BS_A2A09047F, Traes_2AS_0287FED2F, EPlTAEG00000002004, Traes_3DL_8274C35C0, Traes_7DL_2FDA8200B, EPlTAEG00000008200, EPlTAEG00000007960, Traes_6DL_3BCB83718, Traes_3AS_5B258E7EB,
Traes_2BL_3C513E536, Traes_2DS_144CE9D71, Traes_3AL_DA4410E9F, Traes_3AS_BC76A2E7E, Traes_5DL_6A730A96A, Traes_2AL_A09C30473, Traes_2BS_DFC825EBF, Traes_7AS_B16A72F4C, Traes_2BL_363CA4ED8, Traes_2BS_EEB8BBB6B, Traes_3DL_584B8704F, Traes_2DL_8568137D1, Traes_6AL_0E1215DA7, Traes_2BL_8C60DF19B, Traes_3AL_AB46AAE27, Traes_5AS_DE5CBB43B, Traes_1AL_50174A304, TRAES3BF050800040CFD_g, Traes_2DS_1772F1A6D, Traes_7BL_108F39102, Traes_1BS_A392958FC, Traes_7BL_D1F9C29BF, TRAES3BF007300330CFD_g, Traes_1AS_4025A300E, EPlTAEG00000006984,
Traes_5BL_D486E2E6A, Traes_5DS_BE3364D29, TRAES3BF029700050CFD_g, Traes_3DS_43CE80588, Traes_6BS_46641470F, Traes_2DL_DEE76926B, TRAES3BF005400010CFD_g, Traes_1BL_40A53AE40, EPlTAEG00000003903, Traes_6BL_DC2EDB944, Traes_7DS_7D9329BD31, Traes_7DS_A82A617C3, EPlTAEG00000005948, Traes_2AL_FEE95162A, Traes_7DL_53DB0C6B3, Traes_6AL_AD25BBEC5, TRAES3BF050800030CFD_g, Traes_7BS_1A6D16C6B, Traes_4AL_F24A42899, Traes_2AL_6A8D574C4, Traes_7AS_8F857B63B, Traes_5BL_DD710433A, Traes_3AL_0AE6F0BD1, Traes_7DL_12C8D338E, Traes_6DS_BEEC80AAF,
Traes_7AL_EDA7F10C4, Traes_3AL_19A059FF8, Traes_3AL_71178DFB4, EPlTAEG00000001766, EPlTAEG00000009525, Traes_2DS_18DAEBA49, Traes_3DL_428E425A7, Traes_4BL_45CA283A7, Traes_5AS_51CC40F2B, EPlTAEG00000006625, EPlTAEG00000007480, Traes_3AS_25B3B7D92, Traes_5BL_2C800854E, Traes_1AS_474FCEC63, EPlTAEG00000005992, Traes_2AS_EFEA3081A, Traes_7AS_F46D04B08, Traes_5AL_F794DA971, Traes_3DS_A121DBF39, EPlTAEG00000001750, Traes_7BL_785D3F108, Traes_5BL_6C826438D, EPlTAEG00000002666, Traes_1AL_8DB4AD270, EPlTAEG00000008887,
Traes_1BL_722C8BEE9, Traes_5DS_BD2AFF47A, Traes_5DS_BE6F6434E, Traes_6AL_F248DBCCB, Traes_2BL_A44B7F146, Traes_5BS_710D95AB5, Traes_7AS_317F1D8A8, Traes_1BL_5838C5EE4, Traes_6DL_2C24B8C9E, Traes_2AS_A3B1F8149, Traes_4AS_894CED0DA, Traes_5DS_04753421E, Traes_6AS_9916DDE4D, Traes_5DL_275659D7D, Traes_7DS_2058D75AB, Traes_7AS_80FBCDA272, TRAES3BF039900020CFD_g, TRAES3BF009500010CFD_RG, Traes_2AS_7C34895C01, Traes_7DS_B68F60932, Traes_3B_A6ED47B15, Traes_6BS_1A236AFA9, Traes_1AL_B1A27D433, TRAES3BF051200080CFD_g, EPlTAEG00000004130,
Traes_2AL_04753421E, Traes_7AL_B3856EBB0, TRAES3BF091600140CFD_g, Traes_5AS_F5534777D1, Traes_7BS_3232D7FAC, Traes_2BL_A69F6C5DF, Traes_3DS_023DF330F, Traes_3AS_48B8532F4, EPlTAEG00000005936, Traes_6BS_65CDD608F, Traes_7AL_348B82B18, Traes_5BL_528AFDEC3, Traes_7BS_ACE0154FB, Traes_3DS_EBBE6E76C, Traes_7DL_12C61FC2D, Traes_5AL_D7D6454BD, Traes_2DL_EB13178AC, EPlTAEG00000008814, Traes_7AS_80FBCDA271, Traes_2DL_64E7BAD60, EPlTAEG00000001821, Traes_4DS_DDB81A1EF, Traes_6DS_62576C3CB, Traes_1BL_55F7A8D5B, Traes_4DL_96DE6B661,
Traes_3DS_4EEA7BE40, Traes_7AS_B41914690, EPlTAEG00000002811, TRAES3BF013000100CFD_g, Traes_6AS_74A316EE0, EPlTAEG00000002209, Traes_2DL_C73AAD171, Traes_1DL_04753421E, Traes_3DL_9DC1B5230, TRAES3BF069600200CFD_g, Traes_4DS_33949F884, Traes_6BS_69C33B7B0, Traes_4BL_84AF7ABD3, Traes_4AL_B416582CD, EPlTAEG00000004687, Traes_3AL_BEA66FCF8, EPlTAEG00000005419, Traes_5DS_0F4014DA2, EPlTAEG00000001894, Traes_1AL_F9A263A041, TRAES3BF047700010CFD_g, Traes_7AS_80FBCDA27, Traes_1DL_8B2DB7951, Traes_4AL_8CD63784C, Traes_1BS_6AF2F5E2F1,
Traes_2DS_4D1345578, Traes_1BS_F5534777D, Traes_4DL_2FB4B910F, Traes_5AL_7C57D0087, Traes_2AS_5A5B47439, EPlTAEG00000000764, Traes_7DL_68B814464, Traes_4BS_5EC01BC81, Traes_5DL_7AA7E1A49, Traes_1AS_936CAEFB3, EPlTAEG00000004000, Traes_3DL_0A453FC4D, Traes_6BL_22FA74BC0, EPlTAEG00000003300, EPlTAEG00000002240, TRAES3BF090300180CFD_g, Traes_4DL_C868332AD, Traes_1AS_F5534777D, Traes_2DL_92AC6AFF4, Traes_5BL_839A94309, Traes_4BL_E3F18AE5F, Traes_1AL_85C47127F, Traes_5AS_26D22FF1B, Traes_6AS_639490C0B1, Traes_6DL_B9B6873F5,
TRAES3BF107700020CFD_g, Traes_7AS_164E878E5, EPlTAEG00000006047, EPlTAEG00000006424, EPlTAEG00000009646, EPlTAEG00000002269, Traes_7DS_4E05EE033, Traes_7BL_EEB8BBB6B, Traes_1BS_F0B3321AE, Traes_1AL_492E5A536, Traes_5BL_BE27D9956, Traes_5DL_9824E97A8, EPlTAEG00000002271, Traes_1AL_57BA155EC, TRAES3BF136000090CFD_g, Traes_3DL_6F372866A, Traes_3DS_6DB36FFA7, Traes_2BL_6E0B90C7E, Traes_1BL_17FB1541B, Traes_2DL_A876E723B, Traes_4BL_99935F090, EPlTAEG00000008462, Traes_4BL_F42F809FF, EPlTAEG00000003023, TRAES3BF086500080CFD_g,
Traes_2BL_CF4A6D5B7, Traes_2DS_3017E946B, Traes_7AS_86D1B6516, Traes_5BL_B1B876BCF, Traes_5AS_0D5B4311A, TRAES3BF002300090CFD_g, Traes_6BS_970784007, EPlTAEG00000004787, Traes_7AS_FFB7CAFC3, Traes_2BS_CDEDC96DB, Traes_3AS_A392958FC, EPlTAEG00000008997, Traes_2DS_41054BBD7, Traes_5DL_AD4A6B33E, Traes_4BL_CFD804098, Traes_5BL_AEFD946B2, Traes_3AS_3C212A86F, EPlTAEG00000008684, Traes_7DS_51E4B75F7, Traes_1AS_12AA5C3BA, Traes_5BL_91AB4844C, EPlTAEG00000008939, Traes_1BS_452397C28, TRAES3BF070900070CFD_g, Traes_2BS_F7DCC979B,
Traes_3DL_A0358F8F5, EPlTAEG00000007634, TRAES3BF018200020CFD_g, Traes_5BL_40AC3DA5C, Traes_3AS_2CD6A2085, Traes_4BL_B075EFE84, Traes_1BL_4D773D957, TRAES3BF019700030CFD_g, Traes_1DS_6333D4806, TRAES3BF058100020CFD_g, Traes_2DL_E4D244E7D, Traes_4DL_FB86211A2, Traes_6DL_0FE2EF8A9, Traes_7DS_784E5AA2B, Traes_3AL_61D8E92DB, Traes_5BL_4A430D3E6, Traes_4BL_979083044, Traes_4BS_154646AFB, Traes_1BS_EEB8BBB6B1, Traes_3AS_569C0B8FF, EPlTAEG00000005490, Traes_5DL_A340831FD, Traes_1BS_147D02A00, Traes_4BL_A1E644C55, Traes_3DL_0BA6A3FF4,
Traes_3DS_D88FCEF92, Traes_3B_1DF60D14E, Traes_2DS_527E8C110, EPlTAEG00000001568, Traes_4BS_447A453DE, EPlTAEG00000008867, EPlTAEG00000008235, Traes_7AL_87BB8252F, Traes_2AS_F5534777D, Traes_2AS_EEB8BBB6B, Traes_6DS_BA41961BE, Traes_6BL_F5534777D, TRAES3BF019300150CFD_g, EPlTAEG00000006285, Traes_2AL_F5534777D, EPlTAEG00000010083, TRAES3BF032900020CFD_g, Traes_7DL_72C3B94AA, Traes_5DL_A1C812594, TRAES3BF014700010CFD_TG, Traes_5AL_BCB482BD0, Traes_4AL_E7AC85506, EPlTAEG00000009045, Traes_5DL_E2477BC0B, TRAES3BF010400390CFD_g,
Traes_2AL_3FABC1832, Traes_6AS_B212BB762, Traes_6BL_B4AC65E2B, Traes_7AL_DD8BF58F7, Traes_6BS_317F1D8A8, Traes_3B_2857E5C6E, Traes_5BL_F977DE803, Traes_3DS_C73C3A20C, Traes_2BL_0616D000D, TRAES3BF092000100CFD_g, Traes_6AL_746FA1E5E, Traes_5BL_EEB8BBB6B, Traes_7DL_F652F42F0, Traes_1BS_EF67E5A24, Traes_7BS_412AFCD8B, Traes_3AS_ABF6FCBC8, Traes_6AS_FF978F899, Traes_1AS_4499E3652, Traes_2BL_274902773, Traes_3B_2B0FAA3E3, Traes_4DS_3DB6EAE17, Traes_4BL_FD062DC88, EPlTAEG00000001291, Traes_6DL_22C536081, Traes_7AS_ADA694FCE,
Traes_5DL_C47F92764, EPlTAEG00000008064, Traes_5AL_07E5A1415, Traes_3AS_D20D841EC, Traes_3AL_096A543E1, Traes_4DS_BD48EEAD8, TRAES3BF048200020CFD_g, EPlTAEG00000009125, Traes_7DL_3DE1FF8FD, Traes_7BL_549B598C7, Traes_6DL_24C16EA2B, Traes_4AS_DE8E72CE8, Traes_6DS_ECA340875, Traes_6AS_F5534777D, Traes_3DL_B1A834FE0, Traes_6AL_1C1EF12E9, EPlTAEG00000004287, Traes_2DL_B5D7431DE, Traes_4AS_0DC4EC158, Traes_7BS_6BBC62037, Traes_4AL_E393533DE, Traes_3B_5D637DDD8, Traes_4DL_806404E38, Traes_7DS_D56FBFFD4, Traes_1DL_7ED61F347,
TRAES3BF049800130CFD_g, Traes_2AL_2C0155C8F, Traes_7AL_DEB86CB77, Traes_3AS_2726024FE, Traes_7AL_F07513A02, Traes_6AS_236AF32FD, Traes_7AS_40DD3BBB4, EPlTAEG00000009036, TRAES3BF191500020CFD_g, Traes_7BL_0318DACA4, EPlTAEG00000002520, Traes_1BL_47C96E8DB, TRAES3BF082100150CFD_g, Traes_2DL_6499824BD, Traes_4DS_A4C6E51AC, Traes_5BL_879BE91E41, Traes_3B_FBF644A37, Traes_6BL_AE70352751, Traes_3DL_E92CE748D, Traes_2AL_3808C9EC7, Traes_6AS_38C491601, Traes_7BL_00BB038CE, EPlTAEG00000002864, Traes_3DL_B35EC6838, Traes_1AL_60AFF4D47,
Traes_6AL_A075C1131, Traes_5BL_C6ED1811F, Traes_4DL_EEB8BBB6B, Traes_4AL_5D644DE5A, Traes_5BS_F5534777D, EPlTAEG00000007760, Traes_5AS_E7EB69CB3, EPlTAEG00000006400, Traes_6BS_A392958FC, Traes_5AL_FF3A75843, Traes_5DS_29E67A946, Traes_1BS_04753421E, EPlTAEG00000002182, TRAES3BF035900200CFD_g, Traes_7BL_02993694F, Traes_4BS_317F1D8A8, EPlTAEG00000001186, Traes_2DL_D452B6068, Traes_4AS_1E79E1072, Traes_3DL_2795DC25B, Traes_6BS_C9B216D97, EPlTAEG00000002949, Traes_4AS_108523DC2, EPlTAEG00000006439, EPlTAEG00000010097,
Traes_4DS_3E68DA4012, Traes_4BS_FFF12BA9E, Traes_6BS_E1EE5FA4A1, Traes_2DS_8EAF4DE6F, Traes_2DL_2169EBB35, Traes_1BL_7513DC3F9, Traes_3AS_03D54C6EC, Traes_3DS_005C1E9DF, Traes_7DS_7B5D55983, Traes_2BL_023DC7075, TRAES3BF266400070CFD_TG, EPlTAEG00000010021, Traes_6DS_2A2C44674, Traes_5DS_F5534777D, Traes_3DL_EA334F981, Traes_7AS_3C96469FE, Traes_7DS_BCC35B081, Traes_4AL_6149CD9B7, Traes_3DL_DF48B3591, Traes_5AL_41203795B, Traes_7BL_046BC792F, Traes_7AS_32FDD19C8, Traes_5DL_56CD9199A, Traes_7AS_A6C4F79C3, Traes_2AL_3571FB514,
Traes_2BL_B2871DAAB, Traes_7DS_62481546C, EPlTAEG00000001252, Traes_4AL_5AA5EBC03, Traes_7DL_152C15E3A, Traes_2AS_B2FF21D13, Traes_6DL_A95013422, Traes_2DL_213E56BB0, Traes_2AL_735F7F6411, Traes_4DL_BC9D6329D, Traes_5DL_9D713AD9C, EPlTAEG00000008518, TRAES3BF019300220CFD_g, Traes_3AS_F0EAD2C11, EPlTAEG00000004375, Traes_7BL_CFD592414, Traes_7DS_EEB7F909A, EPlTAEG00000008735, TRAES3BF007600010CFD_TG, Traes_1DL_1984E0EFF, Traes_7AL_97489B1F2, Traes_3AS_66DDDE7DF, Traes_2BS_3E10736A3, Traes_4BL_F18062490, Traes_2DL_49EE16C62,
EPlTAEG00000000893, Traes_7DL_3340B022B, Traes_1DS_DB640E6311, Traes_1BL_38E885459, Traes_1AL_95E05F3D5, EPlTAEG00000003111, Traes_2BS_04753421E, TRAES3BF052700240CFD_g, TRAES3BF097400040CFD_g, Traes_7DS_2806302BF, EPlTAEG00000000350, Traes_1AL_600F03696, EPlTAEG00000000692, Traes_5AL_26F7FCCFC, Traes_3AL_E5BB092DA, Traes_1DL_8B6479A98, Traes_4AL_EA905FE70, Traes_7AS_F2141DA9B, Traes_7BS_12BE2F3D7, EPlTAEG00000003123, Traes_1DS_B2FF21D13, Traes_5AS_E3F1EEC7A, Traes_4AS_B0146D3AE, Traes_4AL_B68D646B2, TRAES3BF270500100CFD_g,
EPlTAEG00000003318, Traes_2BS_A083A46B0, Traes_1BL_F5534777D2, Traes_3DL_EEB8BBB6B, Traes_5BL_CF34FCA90, Traes_4BL_6B601836D, Traes_4DS_5F4DF3B75, EPlTAEG00000009397, Traes_6AS_8D9AD5A37, EPlTAEG00000001558, Traes_5BL_199A847E4, EPlTAEG00000000138, Traes_5DL_85E1F9CE0, Traes_2BS_5A2E83BF6, EPlTAEG00000007934, Traes_3DS_024168739, Traes_2BS_7E04C0EE9, Traes_2DS_3F6900775, Traes_3AL_ED5913DFB, Traes_5DL_1B72BD316, Traes_7DL_65C8E924A, EPlTAEG00000000265, Traes_2AS_E5AB3458C, Traes_5DL_0BA03F514, Traes_6AS_6950CCDF4,
EPlTAEG00000005513, EPlTAEG00000000110, EPlTAEG00000003378, EPlTAEG00000001602, Traes_1BS_6892566AE, Traes_2AL_A09C304731, Traes_4AL_DF47C07FD, Traes_3B_A469EBB0C, EPlTAEG00000008241, Traes_5DS_5A72A7F18, Traes_4AL_C73F0C2A5, EPlTAEG00000005905, Traes_2AL_9CFB1E502, Traes_5AS_7E3208FD4, Traes_2AL_A9EE98787, EPlTAEG00000008629, Traes_3DS_A392958FC, Traes_3B_09A7E7C00, Traes_2BL_DA6EFC2ED, EPlTAEG00000004968, Traes_4AL_9C45E44E9, EPlTAEG00000009580, Traes_5DL_8C9EDF635, Traes_7DL_1C918E362, Traes_7BL_3DD2ED8CC,
Traes_2BL_8F164996C, Traes_6BL_3F2CF144C, Traes_4DL_B337DEEC7, Traes_1BL_7C8D56CA8, TRAES3BF105700010CFD_g, EPlTAEG00000004427, EPlTAEG00000002592, Traes_4AS_D24EFE35B, Traes_7DS_F2A50E14F, TRAES3BF098400030CFD_g, TRAES3BF136800030CFD_g, Traes_5DL_949FB750C, Traes_7AL_084DA3BA8, EPlTAEG00000002700, EPlTAEG00000000026, Traes_1AL_555FF49BE, Traes_1BL_D3B784B5F, TRAES3BF261600030CFD_g, EPlTAEG00000003458, Traes_5BL_D1CD7BB6B, Traes_7BL_C148E1B42, EPlTAEG00000009679, Traes_5AL_504E6CF1F, EPlTAEG00000004074, Traes_4BL_F5534777D,
Traes_6DL_478A5F48C, Traes_5BL_909C78B37, TRAES3BF090400010CFD_TG, Traes_2DS_F5534777D, Traes_1BL_C81B12EC9, Traes_3AL_04753421E, Traes_4AS_A392958FC, Traes_1AL_1ECDEB9A6, Traes_2DS_9EF03F8EE, Traes_1BL_3CAA69266, EPlTAEG00000000080, EPlTAEG00000007986, EPlTAEG00000010136, EPlTAEG00000007468, Traes_5BL_E09BB1D0F, Traes_5AL_317F1D8A8, Traes_5BS_4BDF479A61, Traes_2BL_3795D5101, Traes_5BL_1CD5A025E, TRAES3BF076900060CFD_g, TRAES3BF274800010CFD_TG, TRAES3BF070900190CFD_g, Traes_5BL_F498DF9CB1, Traes_6AL_2C6471F13, Traes_2DS_020D67AB6,
Traes_2AS_1AB8E365C, TRAES3BF171700150CFD_g, Traes_2AS_FA1D507C5, EPlTAEG00000006369, Traes_4BS_A392958FC, EPlTAEG00000002303, Traes_4BL_5A612DD1B, Traes_7AL_EF4F0C73A, Traes_2DL_00618F315, Traes_5BL_3EDC2B2CE, Traes_6AS_C68A3B83A, Traes_6AL_DE05BBB20, Traes_4AS_7358460C6, Traes_1BS_A097EE9C8, TRAES3BF035700050CFD_g, Traes_5DS_8B5C7905E, Traes_4BL_5664064B6, Traes_6DL_55B96A9DC, Traes_4BS_F5C8786C6, Traes_7DL_AF7FD32FE, Traes_4DS_3E68DA4013, EPlTAEG00000007299, Traes_1BL_61300EA7B, Traes_4AS_FA7E65184, Traes_7BL_2C564E996,
Traes_2BL_CBA62D32F, Traes_1DL_DD4202DF0, EPlTAEG00000006098, TRAES3BF086800010CFD_g, Traes_6BL_982B2D8E6, Traes_5DL_A75494E29, Traes_3AL_C9E8581FC, Traes_4BL_8C0AF2A56, Traes_3AL_A392958FC, Traes_7DS_8F089F2B8, Traes_1BS_AAFD1FFD0, EPlTAEG00000005645, Traes_1BS_C9E497964, Traes_1AS_A90D2DDB2, Traes_2BL_0FB524181, Traes_5DL_9E18D52F1, EPlTAEG00000007836, EPlTAEG00000004061, Traes_4AL_4D0EE1369, EPlTAEG00000005889, EPlTAEG00000008078, Traes_5DL_F269EF70D, EPlTAEG00000010104, Traes_4AL_D0A575832, Traes_7DL_6A664E1EB,
Traes_4AL_C364D995E, Traes_5DL_DBE8E64C4, Traes_7AL_0FB67374A, TRAES3BF080600010CFD_TG, Traes_7BS_51E25AAD0, Traes_5BL_4F92E2D2F, Traes_1AS_1B1587F7D, Traes_6AS_1AD0AADC0, Traes_7BL_A4E6620A6, Traes_1AS_3E404D16E, Traes_7AS_0892FB1A3, Traes_2BS_9DDBD8C10, Traes_3AS_6AE2DC9C2, Traes_5DL_56BCDDF00, Traes_6BL_6E72E953E1, Traes_3DS_DCAECA274, Traes_1AL_FC50A1181, Traes_5BS_DE1CD2DA4, Traes_7BS_D48ECD082, Traes_1DL_62141109C, Traes_3DL_E355EEE1C, Traes_2BL_F58ADB135, Traes_7DL_AD2356120, Traes_6AS_738B1448E, EPlTAEG00000007642,
EPlTAEG00000003639, Traes_2DL_B6A16F7C6, Traes_5BL_04753421E, Traes_3DL_A9A607A62, Traes_2BS_1ECE1956F, Traes_1AL_6F2E87864, Traes_6DL_E8B30F862, TRAES3BF089500080CFD_g, Traes_2AS_9CFA03D221, Traes_5BL_F498DF9CB, Traes_2AS_10D194CC7, Traes_4BS_CF5BA0988, Traes_1DL_12FDCE595, Traes_1BS_E1EADB03B1, Traes_1DS_82E91A4D7, Traes_3AL_6309F0A8F, Traes_6AS_4CD99BEFB, Traes_1AL_1F3DFA098, Traes_6DL_BDDF27A65, Traes_6AL_AA27B1F8E, EPlTAEG00000003535, Traes_1DL_49D55FBB1, Traes_3DS_C155A8F0B, Traes_5DS_B561CDC40, Traes_7AS_3252B0497,
Traes_2AL_82D23D918, EPlTAEG00000004848, TRAES3BF098400050CFD_g, EPlTAEG00000007974, Traes_1AL_492F1A81C, Traes_2BL_D48F5DDE61, Traes_5BS_E1F362C0C, Traes_7AL_6405AB56F, Traes_5DL_34500E36F, Traes_4BL_5ADA16FBF, TRAES3BF002700050CFD_g, Traes_4DS_3E68DA401, Traes_7DL_A392958FC, EPlTAEG00000002618, EPlTAEG00000003357, Traes_2DS_6553FB0E2, Traes_1BS_AAFD1FFD01, Traes_2AL_4A4AF5320, Traes_7DL_F5534777D, Traes_3DL_04753421E, Traes_3DL_04FECA781, Traes_1BL_FE0CB2593, Traes_5AS_EEB8BBB6B, Traes_5BL_AF1170094, Traes_4AS_8F8B908D3,
EPlTAEG00000006245, TRAES3BF115600180CFD_g, Traes_1AL_CF7700D6A, EPlTAEG00000009035, Traes_1AL_1295C7F39, Traes_4AL_2FC8027D2, Traes_4AL_D6A5299A1, Traes_1DS_1DFE63866, Traes_6BL_324EDF057, EPlTAEG00000003674, Traes_6AL_D229B3B07, EPlTAEG00000001514, Traes_6DS_00BE14814, Traes_5DL_9F66EA4E7, Traes_1BL_DAACABE3E, Traes_5DL_DB575B1BC, Traes_7BL_5864E591A, Traes_4DS_B64CF5468, Traes_5BL_CA43D0E3B, Traes_5AS_1385E5CAB, Traes_6AL_7FA33408C, Traes_2DS_BB641EB7A, Traes_2DL_5DB97AA60, EPlTAEG00000008954, Traes_2BS_243C10F1A,
Traes_4AS_56BE1072A, Traes_2BL_B194FF93B, Traes_4AS_78CFEFB64, Traes_5AL_E3B5D946D, EPlTAEG00000010067, Traes_7AS_8E2CE95AF, Traes_5AL_EAEA6AFDB, Traes_4BS_F98239B7E, Traes_2BS_7A9FD08C2, Traes_5DL_5019941BF, Traes_4DL_A739DE8B2, EPlTAEG00000008316, Traes_2DS_05F454C37, Traes_2BL_837C07951, Traes_6DS_F9086B286, Traes_4BS_38B6135F8, Traes_6BS_D49FE8152, EPlTAEG00000002408, Traes_5BL_86A6A1185, Traes_2DL_3D34E7D16, Traes_2BL_9468B1211, Traes_2DS_51CCC69F4, Traes_6AL_E219EECF9, TRAES3BF001200030CFD_g, Traes_3B_2857E5C6E1,
Traes_4AL_057F5D2E9, Traes_7BL_838CBE6E9, Traes_4DS_A092344DC, Traes_6BL_435BE5BC5, EPlTAEG00000001335, EPlTAEG00000004734, Traes_1BS_E545E3398, EPlTAEG00000005769, Traes_5DL_54583EFD1, EPlTAEG00000006153, Traes_6BL_09284AC15, Traes_4BS_7C2D4C65C1, Traes_5AL_A7326C4FD, Traes_7DS_E9958F5DC, Traes_5DL_ACFBF1F42, TRAES3BF104500010CFD_TG, Traes_3DS_F49D75352, Traes_3AL_AB86FAB3F, Traes_6AL_F0C0FCBCE, EPlTAEG00000007675, EPlTAEG00000006515, Traes_1AS_B2FF21D13, Traes_2AL_2A39D7445, Traes_3DL_463803781, Traes_3DL_CB7760E7B,
EPlTAEG00000002726, Traes_2AS_092CB4863, Traes_7DL_D4B6FF473, Traes_5AL_CC7B91AF8, Traes_2DL_82737388E, Traes_7BL_71C8C7820, Traes_6BL_2B67C5E30, Traes_4BL_EEB8BBB6B, Traes_7BS_AF2D07B3C, Traes_2DS_A392958FC, TRAES3BF051600060CFD_g, Traes_6BL_3D716E596, Traes_5AL_672BAD76F, TRAES3BF159700040CFD_g, Traes_7AL_06B7D556A, EPlTAEG00000008074, Traes_6DL_169CFED8F, EPlTAEG00000007717, Traes_2AS_FE9AC4EDD, Traes_5BL_3093A1A63, EPlTAEG00000005866, Traes_6AL_B1E4E11A9, EPlTAEG00000005825, Traes_4AS_C23F9BFB9, Traes_2BL_304F012E3,
Traes_6AL_BF34EBCFA, Traes_4AL_8F1FAECB0, EPlTAEG00000005955, Traes_2BS_105FD3F08, Traes_4DL_89BF93AB0, Traes_5AL_2525FF4C7, Traes_2AL_E2D555429, Traes_5BS_F128385EB, Traes_7AL_480083BC2, Traes_3DL_C1FD5EB05, Traes_6AS_32EE53CC7, TRAES3BF007300140CFD_TG, Traes_1AS_61A9895E7, Traes_6DS_F0E6629F5, Traes_6DL_EEB8BBB6B, Traes_5BL_0DC4EC158, Traes_3DL_606B45C90, Traes_4BL_BB500A981, Traes_5BS_FE527E3E9, Traes_7DS_6C7AE6FF8, Traes_1DL_FFCE60355, EPlTAEG00000008463, Traes_2DS_6D526BD56, EPlTAEG00000010002, Traes_5BL_92159B5D4,
EPlTAEG00000009359, EPlTAEG00000002804, Traes_2BL_D4DBD99CD, Traes_1BS_1899E4F50, Traes_1DL_F66AAF892, Traes_5DL_5FF44085D, Traes_7BS_600DF224D, TRAES3BF136200010CFD_g, Traes_2BL_498511FC1, Traes_7AS_A392958FC, Traes_5AS_940154479, Traes_6DL_A392958FC, Traes_4BS_F35FFC9CD, Traes_2DL_18577A96D, Traes_5AL_A392958FC, EPlTAEG00000006517, Traes_5DL_B723CEC0D, EPlTAEG00000002626, Traes_5BS_F8C1EF344, EPlTAEG00000004537, TRAES3BF171300020CFD_g, Traes_2AS_B5CB0D677, EPlTAEG00000008872, Traes_5DL_9336A786E, Traes_7AL_8B42943E8,
Traes_3AL_07F1A5484, Traes_7BL_0810BCD7B, Traes_5DL_41D260903, TRAES3BF001100020CFD_g, Traes_2AS_F5D9E6F7B, TRAES3BF186700060CFD_g, Traes_4AL_26567AFFC, Traes_2BL_CD00A0D24, Traes_2AS_E9A191C22, Traes_6DL_ED6B591EB, EPlTAEG00000002479, EPlTAEG00000004570, Traes_4AL_3BE99B83A, Traes_7BL_2E6C4A058, Traes_5BS_24E6B4649, Traes_1DS_867DF5FA9, Traes_5DL_6205A8CCD, Traes_2DL_F836B678E, EPlTAEG00000008874, Traes_1AL_B9D6B88FB, Traes_1AL_0BEF6CF7C, EPlTAEG00000007632, EPlTAEG00000008259, Traes_1DS_939CD799B, Traes_1DS_4CD3B8153

Regulon: Traes_2BS_4818EA1FF targets
